# Sulfur metabolism - Leuconostoc gelidum JB7
KEGG pathway lge00920
Organism: Leuconostoc gelidum JB7 (Prokaryotes > Bacteria > Bacilli > Leuconostoc)
Genes are placed on KEGG's reference pathway by orthology. The organism may not use every step.
Class: Metabolism > Energy metabolism

## Cysteine biosynthesis, serine => cysteine (module M00021, complete in this genome)
Step 1: L-Serine => O-Acetyl-L-serine. L-Serine + Acetyl-CoA <=> O-Acetyl-L-serine + CoA (R00586, EC 2.3.1.30). Catalysed by serine O-acetyltransferase: C269_00690.
Step 2: O-Acetyl-L-serine + Hydrogen sulfide => L-Cysteine. O-Acetyl-L-serine + Hydrogen sulfide <=> L-Cysteine + Acetate (R00897, EC 2.5.1.47). Catalysed by cysteine synthase: C269_00680.

## Further reactions
* Thiosulfate => Tetrathionate. 2 Thiosulfate + Decylubiquinone <=> Tetrathionate + Decylubiquinol (R07177, EC 1.8.5.2). Catalysed by thiosulfate dehydrogenase (quinone) large subunit: C269_05400.
* 3'-Phosphoadenylyl sulfate => Adenylyl sulfate. 3'-Phosphoadenylyl sulfate + H2O <=> Adenylyl sulfate + Orthophosphate (R00508, EC 3.1.3.7). Catalysed by bifunctional oligoribonuclease and PAP phosphatase NrnA: C269_03215.
* O-Succinyl-L-homoserine + Hydrogen sulfide => Succinate + L-Homocysteine. O-Succinyl-L-homoserine + Hydrogen sulfide <=> L-Homocysteine + Succinate (R01288, EC 2.5.1.48). Catalysed by cystathionine gamma-synthase: C269_01835.
* L-Homoserine => O-Succinyl-L-homoserine. Succinyl-CoA + L-Homoserine <=> CoA + O-Succinyl-L-homoserine (R01777, EC 2.3.1.46). Catalysed by homoserine O-succinyltransferase/O-acetyltransferase: C269_01830.

## Modules complete in this genome
* Cysteine biosynthesis, serine => cysteine (M00021)
